MapMan bin: Protein modification > phosphorylation > CMGC protein kinase superfamily > protein kinase (GSK)
Species: Phyllostachys edulis
Database: MapMan bin assignment (PLAZA 5.0)
Identifier: 18.4.3.4
Parent bin: Protein modification > phosphorylation > CMGC protein kinase superfamily

Genes assigned to this bin (22):
- PH02Gene08344
- PH02Gene30030
- PH02Gene25203
- PH02Gene35463
- PH02Gene26260
- PH02Gene04331
- PH02Gene47673
- PH02Gene06002
- PH02Gene41686
- PH02Gene27552
- PH02Gene10355
- PH02Gene51468
- PH02Gene44024
- PH02Gene14417
- PH02Gene08846
- PH02Gene26817
- PH02Gene51464
- PH02Gene41680
- PH02Gene26561
- PH02Gene20696
- PH02Gene32438
- PH02Gene08810
